L-threonine biosynthesis in Pandoraea sputorum

Class: Amino-acid biosynthesis. Proteins placed by automatic annotation (unreviewed entries).

Sub-pathway: L-threonine from L-aspartate
Step 1 of 5: aspartate kinase (EC 2.7.2.4). Genes: lysC (SAMEA4530655_02926, A0A239SME7)
  L-aspartate + ATP = 4-phospho-L-aspartate + ADP [RHEA:23776]
Step 2 of 5: aspartate-semialdehyde dehydrogenase (EC 1.2.1.11). Genes: asd (SAMEA4530655_02961, A0A239SM22)
  L-aspartate 4-semialdehyde + phosphate + NADP(+) = 4-phospho-L-aspartate + NADPH + H(+) [RHEA:24284]
Step 4 of 5: homoserine kinase (EC 2.7.1.39). Genes: thrB (SAMEA4530655_01565, A0A239SEB8)
  L-homoserine + ATP = O-phospho-L-homoserine + ADP + H(+) [RHEA:13985]

Not placed at a step:
Other members. Genes: hom (SAMEA4530655_02691, A0A239SL99)
